Organism: Cucumis sativus
Source: MapMan bin assignment (MapMan store resource 536)

Subgroup 1 (1):
csav3_6g033760

ABC1-type kinase (1):
csav3_5g036980

Subgroup 3 (1):
csav3_1g041220

MapMan bin: Coenzyme metabolism > prenylquinone biosynthesis > ubiquinone biosynthesis > accessory protein activities
Identifier: 7.8.3.5
Parent bin: Coenzyme metabolism > prenylquinone biosynthesis > ubiquinone biosynthesis
Child terms with annotated genes: Coenzyme metabolism > prenylquinone biosynthesis > ubiquinone biosynthesis > accessory protein activities > accessory protein (COQ4) (1); Coenzyme metabolism > prenylquinone biosynthesis > ubiquinone biosynthesis > accessory protein activities > ABC1-type kinase (COQ8) (1); Coenzyme metabolism > prenylquinone biosynthesis > ubiquinone biosynthesis > accessory protein activities > accessory protein (COQ9) (1)
